A KEGG organism pathway
Organism: Capnocytophaga sp. H4358 (Prokaryotes > Bacteria > Bacteroidota > Capnocytophaga)
Derived from the reference map by orthology, which does not show that the pathway is active here.

Reactions:
N-Acetyl-L-glutamate 5-semialdehyde => N-Acetylornithine. N-Acetylornithine + 2-Oxoglutarate <=> N-Acetyl-L-glutamate 5-semialdehyde + L-Glutamate (R02283, EC 2.6.1.11). Catalysed by acetylornithine/N-succinyldiaminopimelate aminotransferase: CGC49_08920.
Ammonia => L-Glutamine. ATP + L-Glutamate + Ammonia <=> ADP + Orthophosphate + L-Glutamine (R00253, EC 6.3.1.2). Catalysed by glutamine synthetase: CGC49_06750.
L-Glutamine => Carbamoyl phosphate. 2 ATP + L-Glutamine + HCO3- + H2O <=> 2 ADP + Orthophosphate + L-Glutamate + Carbamoyl phosphate (R00575, EC 6.3.5.5). Catalysed by carbamoyl-phosphate synthase large subunit: CGC49_09950; carbamoyl-phosphate synthase small subunit: CGC49_10020.
L-Glutamate <=> Ammonia. L-Glutamate + NAD+ + H2O <=> 2-Oxoglutarate + Ammonia + NADH + H+ (R00243, EC 1.4.1.3). Catalysed by glutamate dehydrogenase (NAD(P)+): CGC49_00050.
L-Glutamate <=> Ammonia. L-Glutamate + NADP+ + H2O <=> 2-Oxoglutarate + Ammonia + NADPH + H+ (R00248, EC 1.4.1.3). Catalysed by glutamate dehydrogenase (NAD(P)+): CGC49_00050.
L-Glutamine => Ammonia. L-Glutamine + H2O <=> L-Glutamate + Ammonia (R00256, EC 6.3.5.5). Catalysed by carbamoyl-phosphate synthase large subunit: CGC49_09950; carbamoyl-phosphate synthase small subunit: CGC49_10020.
2-Oxoglutarate => L-Glutamate. L-Aspartate + 2-Oxoglutarate <=> Oxaloacetate + L-Glutamate (R00355, EC 2.6.1.1). Catalysed by aspartate aminotransferase: CGC49_10365, CGC49_10420.

Name of this pathway: Arginine biosynthesis - Capnocytophaga sp. H4358
KEGG pathway caph00220
Class: Metabolism > Amino acid metabolism
